Protein biosynthesis > organelle machinery > translation termination
Medicago truncatula, MapMan bin assignment (PLAZA 5.0)

Identifier: 17.7.5
Parent bin: Protein biosynthesis > organelle machinery
Child terms with annotated genes: Protein biosynthesis > organelle machinery > translation termination > peptide chain release factor (PrfA) (2); Protein biosynthesis > organelle machinery > translation termination > peptide chain release factor (PrfB) (3); Protein biosynthesis > organelle machinery > translation termination > ribosome recycling factor (RRF) (2)

Protein biosynthesis > organelle machinery > translation termination > peptide chain release factor (PrfA) (2):
- Medtr7g108300
- Medtr7g110570

Protein biosynthesis > organelle machinery > translation termination > peptide chain release factor (PrfB) (3):
Medtr7g112100, Medtr7g080430, Medtr1g041890

Protein biosynthesis > organelle machinery > translation termination > ribosome recycling factor (RRF) (2):
Medtr1g072170, Medtr8g040070
